One subsystem of EMBL GEMs Xenorhabdus koppenhoeferi DSM 18168, a genome-scale metabolic model of Xenorhabdus koppenhoeferi DSM 18168: 9 reactions and 11 genes.
The model file names no subsystems; reactions are grouped by the subsystem or pathway that their identifiers have in BiGG, VMH, KEGG or MetaCyc, so a group may be only a fragment of its pathway.

reaction | equation | compartment | EC | gene rule | PMID
Alanine glyoxylate aminotransferase  irreversible | L-Alanine + Glyoxylate <=> Glycine + Pyruvate | cytosol | 2.6.1.44 | WP_092547242.1 | -
Glycine hydroxymethyltransferase, reversible | L-Serine + 5,6,7,8-Tetrahydrofolate <=> Glycine + H2O + 5,10-Methylenetetrahydrofolate | cytosol | 2.1.2.1 | WP_092547230.1 | -
Glycine C-acetyltransferase | Acetyl-CoA + Glycine <=> L-2-Amino-3-oxobutanoate + CoA | cytosol | 2.3.1.37 | WP_092552373.1 | -
Glycerate kinase | ATP + (R)-Glycerate => D-Glycerate 2-phosphate + ADP + H+ | cytosol | 2.7.1.31 | WP_092551354.1 | -
Phosphoglycerate dehydrogenase | 3-Phospho-D-glycerate + NAD+ => 3-Phosphohydroxypyruvate + H+ + NADH | cytosol | 1.1.1.95 | WP_092547428.1 | -
Phosphoserine transaminase | 3-Phosphohydroxypyruvate + L-Glutamate => 2-Oxoglutarate + O-Phospho-L-serine | cytosol | 2.6.1.52 | WP_092552156.1 | -
Phosphoserine phosphatase (L-serine) | H2O + O-Phospho-L-serine => Phosphate + L-Serine | cytosol | 3.1.3.3 | WP_092553144.1 | -
L-serine deaminase | L-Serine => Ammonium + Pyruvate | cytosol | 4.3.1.19 | WP_092549552.1 or WP_092549693.1 or WP_092551044.1 | -
L-threonine dehydrogenase | NAD+ + L-Threonine => L-2-Amino-3-oxobutanoate + H+ + NADH | cytosol | 1.1.1.103 | WP_092552370.1 | -

Genes: WP_092547242.1, WP_092547230.1, WP_092552373.1, WP_092551354.1, WP_092547428.1, WP_092552156.1, WP_092553144.1, WP_092549552.1, WP_092549693.1, WP_092551044.1, WP_092552370.1

Subsystem: Glycine and Serine Metabolism